Alanine, aspartate and glutamate metabolism - Hymenobacter jejuensis
KEGG pathway hyj00250
Organism: Hymenobacter jejuensis (Prokaryotes > Bacteria > Bacteroidota > Hymenobacter)
The steps and any description are KEGG's general ones. This genome's genes are matched to them by orthology.
Class: Metabolism > Amino acid metabolism

## Reactions
* Succinate semialdehyde => Succinate. Succinate semialdehyde + NAD+ + H2O <=> Succinate + NADH + H+ (R00713, EC 1.2.1.16). Catalysed by succinate-semialdehyde dehydrogenase / glutarate-semialdehyde dehydrogenase: FHG12_20280.
* Succinate semialdehyde => Succinate. Succinate semialdehyde + NADP+ + H2O <=> Succinate + NADPH + H+ (R00714, EC 1.2.1.16, 1.2.1.79). Catalysed by succinate-semialdehyde dehydrogenase / glutarate-semialdehyde dehydrogenase: FHG12_20280.
* L-Glutamate <=> Ammonia + 2-Oxoglutarate. L-Glutamate + NAD+ + H2O <=> 2-Oxoglutarate + Ammonia + NADH + H+ (R00243, EC 1.4.1.3). Catalysed by glutamate dehydrogenase (NAD(P)+): FHG12_07560.
* L-Glutamate <=> Ammonia + 2-Oxoglutarate. L-Glutamate + NADP+ + H2O <=> 2-Oxoglutarate + Ammonia + NADPH + H+ (R00248, EC 1.4.1.13, 1.4.1.3). Catalysed by glutamate dehydrogenase (NAD(P)+): FHG12_07560; glutamate synthase (NADPH) large chain: gltB (FHG12_20530); glutamate synthase (NADPH) small chain: FHG12_20535.
* L-Glutamine + 2-Oxoglutarate => L-Glutamate. 2 L-Glutamate + NADP+ <=> L-Glutamine + 2-Oxoglutarate + NADPH + H+ (R00114, EC 1.4.1.13). Catalysed by glutamate synthase (NADPH) large chain: gltB; glutamate synthase (NADPH) small chain: FHG12_20535.
* L-Glutamate => L-Glutamine. ATP + L-Glutamate + Ammonia <=> ADP + Orthophosphate + L-Glutamine (R00253, EC 6.3.1.2). Catalysed by glutamine synthetase: FHG12_03890, FHG12_17930.
* L-Glutamine => Ammonia + L-Glutamate. L-Glutamine + H2O <=> L-Glutamate + Ammonia (R00256, EC 3.5.1.2, 6.3.5.5). Catalysed by carbamoyl-phosphate synthase large subunit: carB (FHG12_09625); carbamoyl-phosphate synthase small subunit: carA (FHG12_09635); phosphoribosylformylglycinamidine synthase subunit PurQ / glutaminase: FHG12_10510.
* L-Glutamine => Carbamoyl phosphate. 2 ATP + L-Glutamine + HCO3- + H2O <=> 2 ADP + Orthophosphate + L-Glutamate + Carbamoyl phosphate (R00575, EC 6.3.5.5). Catalysed by carbamoyl-phosphate synthase large subunit: carB; carbamoyl-phosphate synthase small subunit: carA.
* 2-Oxoglutaramate => 2-Oxoglutarate. 2-Oxoglutaramate + H2O <=> 2-Oxoglutarate + Ammonia (R00269, EC 3.5.1.3). Catalysed by omega-amidase: FHG12_10735.
* L-Glutamine => D-Glucosamine 6-phosphate. L-Glutamine + D-Fructose 6-phosphate <=> L-Glutamate + D-Glucosamine 6-phosphate (R00768, EC 2.6.1.16). Catalysed by glutamine---fructose-6-phosphate transaminase (isomerizing): glmS (FHG12_07965).
* L-Glutamine => 5-Phosphoribosylamine. 5-Phosphoribosylamine + Diphosphate + L-Glutamate <=> L-Glutamine + 5-Phospho-alpha-D-ribose 1-diphosphate + H2O (R01072, EC 2.4.2.14). Catalysed by amidophosphoribosyltransferase: purF (FHG12_10535).
* (S)-1-Pyrroline-5-carboxylate <=> L-Glutamate. (S)-1-Pyrroline-5-carboxylate + NAD+ + 2 H2O <=> L-Glutamate + NADH + H+ (R00707, EC 1.2.1.88). Catalysed by 1-pyrroline-5-carboxylate dehydrogenase: pruA (FHG12_05300).
* (S)-1-Pyrroline-5-carboxylate <=> L-Glutamate. (S)-1-Pyrroline-5-carboxylate + NADP+ + 2 H2O <=> L-Glutamate + NADPH + H+ (R00708, EC 1.2.1.88). Catalysed by 1-pyrroline-5-carboxylate dehydrogenase: pruA.
* Pyruvate => L-Alanine. L-Alanine + NAD+ + H2O <=> Pyruvate + Ammonia + NADH + H+ (R00396, EC 1.4.1.1). Catalysed by alanine dehydrogenase: ald (FHG12_00705), FHG12_19755.
* 2-Oxosuccinamate => Oxaloacetate. 2-Oxosuccinamate + H2O <=> Oxaloacetate + Ammonia (R00348, EC 3.5.1.3). Catalysed by omega-amidase: FHG12_10735.
* L-Aspartate <=> Oxaloacetate. L-Aspartate + 2-Oxoglutarate <=> Oxaloacetate + L-Glutamate (R00355, EC 2.6.1.1). Catalysed by aspartate aminotransferase: FHG12_05060, FHG12_03125, FHG12_17595, FHG12_15225.
* L-Asparagine => L-Aspartate. L-Asparagine + H2O <=> L-Aspartate + Ammonia (R00485, EC 3.5.1.1). Catalysed by L-asparaginase: FHG12_01145; L-asparaginase / beta-aspartyl-peptidase: FHG12_19070, FHG12_17535.
* L-Aspartate => Fumarate. L-Aspartate <=> Fumarate + Ammonia (R00490, EC 4.3.1.1). Catalysed by aspartate ammonia-lyase: aspA (FHG12_00140).
* L-Aspartate <=> L-Asparagine. ATP + L-Aspartate + L-Glutamine + H2O <=> AMP + Diphosphate + L-Asparagine + L-Glutamate (R00578, EC 6.3.5.4). Catalysed by asparagine synthase (glutamine-hydrolysing): asnB (FHG12_04125), asnB (FHG12_04240).
* L-Aspartate => N6-(1,2-Dicarboxyethyl)-AMP. GTP + IMP + L-Aspartate <=> GDP + Orthophosphate + N6-(1,2-Dicarboxyethyl)-AMP (R01135, EC 6.3.4.4). Catalysed by adenylosuccinate synthase: FHG12_14570.
* N6-(1,2-Dicarboxyethyl)-AMP => Fumarate. N6-(1,2-Dicarboxyethyl)-AMP <=> Fumarate + AMP (R01083, EC 4.3.2.2). Catalysed by adenylosuccinate lyase: purB (FHG12_14630).
* L-Aspartate => N-(L-Arginino)succinate. ATP + L-Citrulline + L-Aspartate <=> AMP + Diphosphate + N-(L-Arginino)succinate (R01954, EC 6.3.4.5). Catalysed by argininosuccinate synthase: argG (FHG12_09650).
* N-(L-Arginino)succinate => Fumarate. N-(L-Arginino)succinate <=> Fumarate + L-Arginine (R01086, EC 4.3.2.1). Catalysed by argininosuccinate lyase: argH (FHG12_09670).
